Organism: Utricularia gibba
Source: MapMan bin assignment (PLAZA 5.0)

Genes assigned to this bin (1):
- unitig_736.g22482

MapMan bin: RNA processing > organelle machinery > RNA modification > C-to-U RNA editing > PPR-type RNA editing factor activities > RNA editing factor (GRS1/EMP9)
Identifier: 16.11.3.3.4.37
Parent bin: RNA processing > organelle machinery > RNA modification > C-to-U RNA editing > PPR-type RNA editing factor activities
